Organism: Gluconacetobacter aggeris. Proteins placed by automatic annotation (unreviewed entries).

Sub-pathway: dimethylallyl diphosphate from (2E)-4-hydroxy-3-methylbutenyl diphosphate
Step 1 of 1: 4-hydroxy-3-methylbut-2-enyl diphosphate reductase (EC 1.17.7.4). Genes: ispH (HLH36_13650, A0A7W4IVB1)
  dimethylallyl diphosphate + 2 oxidized [2Fe-2S]-[ferredoxin] + H2O = (2E)-4-hydroxy-3-methylbut-2-enyl diphosphate + 2 reduced [2Fe-2S]-[ferredoxin] + 2 H(+) [RHEA:24825]
  isopentenyl diphosphate + 2 oxidized [2Fe-2S]-[ferredoxin] + H2O = (2E)-4-hydroxy-3-methylbut-2-enyl diphosphate + 2 reduced [2Fe-2S]-[ferredoxin] + 2 H(+) [RHEA:24488]

Pathway: dimethylallyl diphosphate biosynthesis (isoprenoid biosynthesis) in Gluconacetobacter aggeris.
